CTP biosynthesis via salvage pathway in Leersia perrieri

Class: Pyrimidine metabolism. Proteins placed by automatic annotation (unreviewed entries).

Sub-pathway: CTP from cytidine
Step 1 of 3: uridine/cytidine kinase (EC 2.7.1.48). Genes: LPERR11G07990 (A0A0D9XR24)
  uridine + ATP = UMP + ADP + H(+) [RHEA:16825]
  cytidine + ATP = CMP + ADP + H(+) [RHEA:24674]
Step 1 of 3: uridine/cytidine kinase (EC 2.7.1.48). Genes: LPERR08G18210 (A0A0D9XA34)
  cytidine + ATP = CMP + ADP + H(+) [RHEA:24674]
  uridine + ATP = UMP + ADP + H(+) [RHEA:16825]
